LPS lipid A biosynthesis in Streptomyces roseus

Class: Bacterial outer membrane biogenesis. Proteins placed by automatic annotation (unreviewed entries).

Member: glucosamine-1-phosphate N-acetyltransferase (EC 2.3.1.157); UDP-N-acetylglucosamine diphosphorylase (EC 2.7.7.23). Genes: glmU (ACS04_25685, A0A0J6XLH4)
  alpha-D-glucosamine 1-phosphate + acetyl-CoA = N-acetyl-alpha-D-glucosamine 1-phosphate + CoA + H(+) [RHEA:13725]
  N-acetyl-alpha-D-glucosamine 1-phosphate + UTP + H(+) = UDP-N-acetyl-alpha-D-glucosamine + diphosphate [RHEA:13509]
